Organism: Methylocystis SC2, genome GCF_000304315.1 (Alphaproteobacteria); 7 of 10 orthologous groups of one pathway present.

- ThrA, Homoserine dehydrogenase (COG0460; EC 1.1.1.3): BN69_RS00555 (WP_014889586.1, 432 aa)
  (1) L-homoserine + NAD(+) = L-aspartate 4-semialdehyde + NADH + H(+). (2) L-homoserine + NADP(+) = L-aspartate 4-semialdehyde + NADPH + H(+)
- MetC, Cystathionine gamma-synthase (COG0626; EC 2.5.1.48): BN69_RS00100 (WP_014889505.1, 401 aa), BN69_RS01105 (WP_014889691.1, 394 aa), BN69_RS13695 (WP_014892222.1, 439 aa)
  O-succinyl-L-homoserine + L-cysteine = L,L-cystathionine + succinate + H(+)
- MET2, Homoserine O-acetyltransferase (COG2021; EC 2.3.1.31): BN69_RS10255 (WP_148277249.1, 390 aa)
  L-homoserine + acetyl-CoA = O-acetyl-L-homoserine + CoA
- MET17, O-acetylhomoserine sulfhydrylase (COG2873; EC 2.5.1.49): BN69_RS14915 (WP_014892470.1, 432 aa)
  O-acetyl-L-homoserine + methanethiol = L-methionine + acetate + H(+)
- MetH1, Methionine synthase I (cobalamin-dependent), methyltransferase domain (COG0646; EC 2.1.1.13): BN69_RS11285 (WP_014891742.1, 1240 aa)
  (6S)-5-methyl-5,6,7,8-tetrahydrofolate + L-homocysteine = (6S)-5,6,7,8-tetrahydrofolate + L-methionine
- MetH2, Methionine synthase I, cobalamin-binding domain (COG1410; EC 2.1.1.13): BN69_RS11285 (WP_014891742.1, 1240 aa)
  (6S)-5-methyl-5,6,7,8-tetrahydrofolate + L-homocysteine = (6S)-5,6,7,8-tetrahydrofolate + L-methionine
- MetK, S-adenosylmethionine synthetase (COG0192; EC 2.5.1.6): BN69_RS04605 (WP_014890393.1, 396 aa), BN69_RS06260 (WP_041927184.1, 393 aa)
  L-methionine + ATP + H2O = S-adenosyl-L-methionine + phosphate + diphosphate
Not found in this genome: MetA (COG1897), MetE (COG0620), MetK2 (COG1812)

Pathway or system: Methionine biosynthesis.
